Organism: Fictibacillus macauensis ZFHKF-1. Proteins placed by automatic annotation (unreviewed entries).

Member: 6-carboxytetrahydropterin synthase (EC 4.1.2.50). Genes: A374_06396 (I8AK51), A374_09698 (I8J1A3)
  7,8-dihydroneopterin 3'-triphosphate + H2O = 6-carboxy-5,6,7,8-tetrahydropterin + triphosphate + acetaldehyde + 2 H(+) [RHEA:27966]
Member: 7-carboxy-7-deazaguanine synthase (EC 4.3.99.3). Genes: queE (A374_09693, I8UF50)
  6-carboxy-5,6,7,8-tetrahydropterin + H(+) = 7-carboxy-7-carbaguanine + NH4(+) [RHEA:27974]
Member: 7-cyano-7-deazaguanine synthase (EC 6.3.4.20). Genes: queC (A374_09688, I8AJ43)
  7-carboxy-7-carbaguanine + NH4(+) + 2 ATP = 7-cyano-7-carbaguanine + 2 AMP + 2 diphosphate + 2 H(+) [RHEA:27982]

Pathway: 7-cyano-7-deazaguanine biosynthesis (purine metabolism) in Fictibacillus macauensis ZFHKF-1.
